Pathway: Amino sugar and nucleotide sugar metabolism - Bradyrhizobium symbiodeficiens
KEGG pathway bsym00520
Organism: Bradyrhizobium symbiodeficiens (Prokaryotes > Bacteria > Alphaproteobacteria > Bradyrhizobium)
Derived from the reference map by orthology, which does not show that the pathway is active here.
Class: Metabolism > Glycan biosynthesis and metabolism

UDP-Glc biosynthesis, Glc => UDP-Glc (module M00549, complete in this genome)
1) alpha-D-Glucose => alpha-D-Glucose 6-phosphate. ATP + alpha-D-Glucose <=> ADP + alpha-D-Glucose 6-phosphate (R01786, EC 2.7.1.2). Catalysed by glucokinase: glk (CIT39_22970), glk (CIT39_14660).
2) alpha-D-Glucose 6-phosphate <=> D-Glucose 1-phosphate. D-Glucose 1-phosphate <=> alpha-D-Glucose 6-phosphate (R00959, EC 5.4.2.2). Catalysed by phosphoglucomutase: pgm (CIT39_05215); phosphomannomutase / phosphoglucomutase: CIT39_28750.
3) D-Glucose 1-phosphate <=> UDP-glucose. UTP + D-Glucose 1-phosphate <=> Diphosphate + UDP-glucose (R00289, EC 2.7.7.9). Catalysed by UTP--glucose-1-phosphate uridylyltransferase: CIT39_26570.

GDP-D-Rha4N biosynthesis, Fru-6P => GDP-D-Rha4N (module M01006, complete in this genome)
1) D-Fructose 6-phosphate <=> D-Mannose 6-phosphate. D-Mannose 6-phosphate <=> D-Fructose 6-phosphate (R00772, EC 5.3.1.8). Catalysed by mannose-6-phosphate isomerase: CIT39_17350; mannose-1-phosphate guanylyltransferase / mannose-6-phosphate isomerase: CIT39_20865.
2) D-Mannose 6-phosphate <=> D-Mannose 1-phosphate (R01818, EC 5.4.2.8). Catalysed by phosphomannomutase / phosphoglucomutase: CIT39_28750.
3) D-Mannose 1-phosphate <=> GDP-mannose. GTP + D-Mannose 1-phosphate <=> Diphosphate + GDP-mannose (R00885, EC 2.7.7.13). Catalysed by mannose-1-phosphate guanylyltransferase / mannose-6-phosphate isomerase: CIT39_20865.
4) GDP-mannose => GDP-4-dehydro-6-deoxy-D-mannose. GDP-mannose <=> GDP-4-dehydro-6-deoxy-D-mannose + H2O (R00888, EC 4.2.1.47). Catalysed by GDPmannose 4,6-dehydratase: gmd (CIT39_04815), gmd (CIT39_05180).
5) GDP-4-dehydro-6-deoxy-D-mannose => GDP-4-amino-4,6-dideoxy-alpha-D-mannose. GDP-4-amino-4,6-dideoxy-alpha-D-mannose + 2-Oxoglutarate <=> GDP-4-dehydro-6-deoxy-D-mannose + L-Glutamate (R10460, EC 2.6.1.102). Catalysed by perosamine synthetase: CIT39_21190, CIT39_21325.

UDP-GlcA/GalA biosynthesis, UDP-Glc => UDP-GlcA => UDP-GalA (module M00999, complete in this genome)
1) UDP-glucose => UDP-glucuronate. UDP-glucose + H2O + 2 NAD+ <=> UDP-glucuronate + 2 NADH + 2 H+ (R00286, EC 1.1.1.22). Catalysed by UDPglucose 6-dehydrogenase: CIT39_28765, CIT39_04825.
2) UDP-glucuronate <=> UDP-D-galacturonate (R01385, EC 5.1.3.6). Catalysed by UDP-glucuronate 4-epimerase: CIT39_04810, CIT39_20870.

UDP-MurNAc biosynthesis, Fru-6P => UDP-MurNAc (module M00995, partly present)
1) D-Fructose 6-phosphate => D-Glucosamine 6-phosphate. L-Glutamine + D-Fructose 6-phosphate <=> L-Glutamate + D-Glucosamine 6-phosphate (R00768, EC 2.6.1.16). Catalysed by glutamine---fructose-6-phosphate transaminase (isomerizing): glmS (CIT39_14905).
2) D-Glucosamine 6-phosphate <=> alpha-D-Glucosamine 1-phosphate. alpha-D-Glucosamine 1-phosphate <=> D-Glucosamine 6-phosphate (R02060, EC 5.4.2.10). Catalysed by phosphoglucosamine mutase: glmM (CIT39_02810).
3) alpha-D-Glucosamine 1-phosphate => N-Acetyl-alpha-D-glucosamine 1-phosphate. Reaction R05332. No gene is listed for this step.
4) N-Acetyl-alpha-D-glucosamine 1-phosphate => UDP-N-acetyl-alpha-D-glucosamine. Reaction R00416. No gene is listed for this step.
5) UDP-N-acetyl-alpha-D-glucosamine => UDP-N-acetyl-3-(1-carboxyvinyl)-D-glucosamine. Phosphoenolpyruvate + UDP-N-acetyl-alpha-D-glucosamine <=> UDP-N-acetyl-3-(1-carboxyvinyl)-D-glucosamine + Orthophosphate (R00660, EC 2.5.1.7). Catalysed by UDP-N-acetylglucosamine 1-carboxyvinyltransferase: murA (CIT39_30365).
6) UDP-N-acetyl-3-(1-carboxyvinyl)-D-glucosamine => UDP-N-acetylmuramate. UDP-N-acetylmuramate + NAD+ <=> UDP-N-acetyl-3-(1-carboxyvinyl)-D-glucosamine + NADH + H+ (R03191, EC 1.3.1.98). Catalysed by UDP-N-acetylmuramate dehydrogenase: murB (CIT39_23810). Alternatively: UDP-N-acetylmuramate + NADP+ <=> UDP-N-acetyl-3-(1-carboxyvinyl)-D-glucosamine + NADPH + H+ (R03192, EC 1.3.1.98). Catalysed by UDP-N-acetylmuramate dehydrogenase: murB.

UDP-MurNAc biosynthesis, anhMurNAc => UDP-MurNAc (module M00996, partly present)
1) 1,6-Anhydro-N-acetyl-beta-muramate => N-Acetylmuramic acid 6-phosphate. ATP + 1,6-Anhydro-N-acetyl-beta-muramate + H2O <=> ADP + N-Acetylmuramic acid 6-phosphate (R12755, EC 2.7.1.170). Catalysed by anhydro-N-acetylmuramic acid kinase: CIT39_13375.
2) N-Acetylmuramic acid 6-phosphate => N-Acetylmuramate. Reaction R11785. No gene is listed for this step.
3) N-Acetylmuramate => N-Acetylmuramic acid alpha-1-phosphate. N-Acetylmuramate + ATP <=> N-Acetylmuramic acid alpha-1-phosphate + ADP (R11024, EC 2.7.1.221). Catalysed by N-acetylmuramate 1-kinase: tsaE (CIT39_30700).
4) N-Acetylmuramic acid alpha-1-phosphate => UDP-N-acetylmuramate. N-Acetylmuramic acid alpha-1-phosphate + UTP <=> UDP-N-acetylmuramate + Diphosphate (R11025, EC 2.7.7.99). Catalysed by N-acetyl-alpha-D-muramate 1-phosphate uridylyltransferase: CIT39_30710.

Further reactions
UDP-glucuronate => UDP-D-xylose. UDP-glucuronate <=> UDP-D-xylose + CO2 (R01384, EC 4.1.1.35). Catalysed by UDP-glucuronate decarboxylase: CIT39_21305.
UDP-glucose <=> UDP-alpha-D-galactose (R00291, EC 5.1.3.2). Catalysed by UDP-glucose 4-epimerase: galE (CIT39_20925), CIT39_18450, CIT39_09920, CIT39_31505.
UDP-N-acetyl-alpha-D-glucosamine <=> UDP-N-acetyl-D-mannosamine (R00420, EC 5.1.3.14). Catalysed by UDP-N-acetylglucosamine 2-epimerase (non-hydrolysing): neuC (CIT39_21195).
N-Acetyl-D-glucosamine => N-Acetyl-alpha-D-glucosamine 1-phosphate. N-Acetyl-D-glucosamine + ATP <=> N-Acetyl-alpha-D-glucosamine 1-phosphate + ADP (R08968, EC 2.7.1.162, 2.7.1.-). Catalysed by N-acetylmuramate 1-kinase: tsaE.
Chitobiose => N-Acetyl-D-glucosamine. Chitobiose + H2O <=> 2 N-Acetyl-D-glucosamine (R00022, EC 3.2.1.52). Catalysed by beta-N-acetylhexosaminidase: nagZ (CIT39_15520), CIT39_01810.
alpha-D-Glucose 6-phosphate <=> beta-D-Fructose 6-phosphate (R02740, EC 5.3.1.9). Catalysed by transaldolase / glucose-6-phosphate isomerase: CIT39_24615.
alpha-D-Glucose 6-phosphate <=> D-Fructose 6-phosphate (R13199, EC 5.3.1.9). Catalysed by transaldolase / glucose-6-phosphate isomerase: CIT39_24615.
D-Glucose 1-phosphate <=> ADP-glucose. ATP + D-Glucose 1-phosphate <=> Diphosphate + ADP-glucose (R00948, EC 2.7.7.27). Catalysed by glucose-1-phosphate adenylyltransferase: glgC (CIT39_23135).
D-Glucose 1-phosphate <=> CDP-glucose. CTP + D-Glucose 1-phosphate <=> Diphosphate + CDP-glucose (R00956, EC 2.7.7.33). Catalysed by glucose-1-phosphate cytidylyltransferase: rfbF (CIT39_21300).
D-Mannose => D-Mannose 6-phosphate. Protein N(pi)-phospho-L-histidine + D-Mannose <=> Protein histidine + D-Mannose 6-phosphate (R02630, EC 2.7.1.191). Catalysed by mannose PTS system EIIA component: CIT39_00540.
GDP-mannose => GDP-D-mannuronate. GDP-mannose + H2O + 2 NAD+ <=> GDP-D-mannuronate + 2 NADH + 2 H+ (R00880, EC 1.1.1.132). Catalysed by GDP-mannose 6-dehydrogenase: CIT39_05020.
GDP-L-fucose <=> GDP-4-dehydro-6-deoxy-D-mannose. GDP-L-fucose + NADP+ <=> GDP-4-dehydro-6-deoxy-D-mannose + NADPH + H+ (R05692, EC 1.1.1.271). Catalysed by GDP-L-fucose synthase: CIT39_04820, CIT39_05185.
D-Fructose => D-Fructose 6-phosphate. ATP + D-Fructose <=> ADP + D-Fructose 6-phosphate (R00760, EC 2.7.1.4). Catalysed by fructokinase: CIT39_09670.

Other genes on the map
CIT39_21125: acylneuraminate cytidylyltransferase family protein [K18431; EC 2.7.7.82]
CIT39_21220: acylneuraminate cytidylyltransferase family protein [K18431; EC 2.7.7.82]
rfbG (CIT39_21295): CDP-glucose 4,6-dehydratase [K01709; EC 4.2.1.45]

Modules complete in this genome
UDP-Glc biosynthesis, Glc => UDP-Glc (M00549)
UDP-GlcA/GalA biosynthesis, UDP-Glc => UDP-GlcA => UDP-GalA (M00999)
GDP-D-Rha4N biosynthesis, Fru-6P => GDP-D-Rha4N (M01006)
GDP-Man biosynthesis, Fru-6P => GDP-Man (M01000)
